Pyrimidine metabolism in Feifania hominis
Subsystem of 2763660.3 (emmamglass/ProbioticsAndWomensHealth), a genome-scale metabolic model of Feifania hominis. It holds 63 reactions and 54 genes.
The model file names no subsystems; reactions are grouped by the subsystem or pathway that their identifiers have in BiGG, VMH, KEGG or MetaCyc, so a group may be only a fragment of its pathway.
Gene identifiers with a prefix, such as ova:OBV_26790, appear to be sequence matches in KEGG and can belong to other species.

reaction | equation | compartment | EC | gene rule | PMID
rxn29952_c: 5'-Nucleotidase (Dcmp) | dCMP + H2O => Deoxycytidine + Phosphate | cytosol | 3.1.3.-, 3.1.3.5 | ova:OBV_26790 or ibu:IB211_02953c or bpf:BpOF4_05935 or pri:PRIO_0585 or pchi:PC41400_00725 or ibu:IB211_00558c or obj:EIO64_03180 or pdg:BCM40_03415 or bih:BIP78_1623 | -
rxn01800_c: Deoxycytidine aminohydrolase | H2O + H+ + Deoxycytidine <=> NH3 + Deoxyuridine | cytosol | 3.5.4.14, 3.5.4.5 | cbi:CLJ_B3660 | -
rxn01799_c: deoxyuridine:orthophosphate 2-deoxy-D-ribosyltransferase | Phosphate + Deoxyuridine <=> Uracil + deoxyribose-1-phosphate | cytosol | 2.4.2.1, 2.4.2.23, 2.4.2.3 | obj:EIO64_12160 | -
rxn29942_c: UMP diphosphorylase | Uracil + PRPP => PPi + H+ + UMP | cytosol | 2.4.2.9 | cthd:CDO33_07615 or fpla:A4U99_08585 | -
rxn31059_c: Rxnqt-4150 | H2O + UMP => Uridine + Phosphate | cytosol | 3.1.3.5 | ova:OBV_26790 or ibu:IB211_02953c or bpf:BpOF4_05935 or pri:PRIO_0585 or pchi:PC41400_00725 or obj:EIO64_03180 or pdg:BCM40_03415 or bih:BIP78_1623 | -
rxn33463_c: Cytidine Deaminase | H2O + H+ + Cytidine <=> NH3 + Uridine | cytosol | 3.5.4.5 | cbi:CLJ_B3660 | -
rxn00715_c: ITP:uridine 5'-phosphotransferase | ITP + Uridine <=> H+ + IDP + UMP | cytosol | 2.7.1.48 | cdy:F3K33_14480 or fpla:A4U99_17665 | -
rxn00707_c: ITP:cytidine 5'-phosphotransferase | ITP + Cytidine <=> CMP + H+ + IDP | cytosol | 2.7.1.48 | cdy:F3K33_14480 or fpla:A4U99_17665 | -
rxn32095_c: Ump Kinase | ATP + H+ + UMP <=> UDP + ADP | cytosol | 2.7.4.14, 2.7.4.22, 2.7.4.4 | eha:Ethha_1623 or fpla:A4U99_09085 or acac:EYQ97_08440 | -
rxn01679_c: dUTP:uridine 5'-phosphotransferase | Uridine + dUTP <=> H+ + UMP + dUDP | cytosol | 2.7.1.48 | cdy:F3K33_14480 or fpla:A4U99_17665 | -
rxn01370_c: dGTP:uridine 5'-phosphotransferase | dGTP + Uridine <=> H+ + UMP + dGDP | cytosol | 2.7.1.48 | cdy:F3K33_14480 or fpla:A4U99_17665 | -
rxn38833_c: GTP:uridine 5'-phosphotransferase | GTP + Uridine <=> GDP + H+ + UMP | cytosol | 2.7.1.48 | cdy:F3K33_14480 or fpla:A4U99_17665 | -
rxn00712_c: UTP:uridine 5'-phosphotransferase | UTP + Uridine <=> UDP + H+ + UMP | cytosol | 2.7.1.48 | cdy:F3K33_14480 or fpla:A4U99_17665 | -
rxn01674_c: dCTP:uridine 5'-phosphotransferase | Uridine + dCTP <=> H+ + UMP + dCDP | cytosol | 2.7.1.48 | cdy:F3K33_14480 or fpla:A4U99_17665 | -
rxn01516_c: dTTP:uridine 5'-phosphotransferase | Uridine + TTP <=> H+ + UMP + dTDP | cytosol | 2.7.1.48 | cdy:F3K33_14480 or fpla:A4U99_17665 | -
rxn38831_c: ATP:uridine 5'-phosphotransferase | ATP + Uridine <=> ADP + H+ + UMP | cytosol | 2.7.1.48 | cdy:F3K33_14480 or fpla:A4U99_17665 | -
rxn01129_c: dATP:uridine 5'-phosphotransferase | dATP + Uridine <=> H+ + UMP + dADP | cytosol | 2.7.1.48 | cdy:F3K33_14480 or fpla:A4U99_17665 | -
rxn01128_c: dATP:cytidine 5'-phosphotransferase | dATP + Cytidine <=> CMP + H+ + dADP | cytosol | 2.7.1.48 | cdy:F3K33_14480 or fpla:A4U99_17665 | -
rxn01515_c: dTTP:cytidine 5'-phosphotransferase | TTP + Cytidine <=> dTDP + CMP + H+ | cytosol | 2.7.1.48 | cdy:F3K33_14480 or fpla:A4U99_17665 | -
rxn33672_c: Thymidylate Kinase | ATP + H+ + dTMP <=> ADP + dTDP | cytosol | 2.7.4.12, 2.7.4.13, 2.7.4.9 | capr:EQM14_07135 | -
rxn28376_c: Cytidylate Kinase | ATP + H+ + dCMP <=> dCDP + ADP | cytosol | 2.7.4.14, 2.7.4.25 | fpla:A4U99_09085 or acac:EYQ97_08440 | -
rxn30430_c: 2'-Deoxycytidine diphosphate:oxidized-thioredoxin 2'-oxidoreductase | CDP + trdrd <=> H2O + dCDP + trdox | cytosol | 1.17.4.1 | fro:AALO17_21840 or eha:Ethha_0229 or sox:TM7x_00225 | -
rxn01705_c: dCTP:cytidine 5'-phosphotransferase | dCTP + Cytidine <=> CMP + H+ + dCDP | cytosol | 2.7.1.48 | cdy:F3K33_14480 or fpla:A4U99_17665 | -
rxn32758_c: Thioredoxin Reductase (Nadph) | trdox + NADPH + H+ <=> trdrd + NADP | cytosol | 1.6.4.5, 1.8.1.9 | ccl:Clocl_0606 or rha:RHA1_ro08878 or mhad:B586_16720 or msp:Mspyr1_52030 or cdf:CD630_21170 or mam:Mesau_00749 | -
rxn30431_c: 2'-Deoxyuridine 5'-diphosphate:oxidized-thioredoxin | UDP + trdrd <=> dUDP + H2O + trdox | cytosol | 1.17.4.1 | fro:AALO17_21840 or eha:Ethha_0229 or sox:TM7x_00225 | -
rxn01706_c: dUTP:cytidine 5'-phosphotransferase | dUTP + Cytidine <=> CMP + H+ + dUDP | cytosol | 2.7.1.48 | cdy:F3K33_14480 or fpla:A4U99_17665 | -
rxn30447_c: ATP:dUMP phosphotransferase | ATP + H+ + dUMP <=> ADP + dUDP | cytosol | 2.7.4.4, 2.7.4.9 | capr:EQM14_07135 | -
rxn01510_c: dGTP:cytidine 5'-phosphotransferase | dGTP + Cytidine <=> CMP + H+ + dGDP | cytosol | 2.7.1.48 | cdy:F3K33_14480 or fpla:A4U99_17665 | -
rxn16776_c: Uracil,Fmnh2:Oxygen Oxidoreductase (Uracil Hydroxylating, Ring-Opening) | O2 + Uracil + FMNH2 => (2Z)-3-(carbamoylamino)prop-2-eneperoxoic acid + FMN | cytosol | 1.14.99.46 | cse:Cseg_1730 | -
rxn16794_c: (Z)-3-ureidoacrylate-peracid amidohydrolase | (2Z)-3-(carbamoylamino)prop-2-eneperoxoic acid + H2O <=> (2Z)-3-aminoprop-2-eneperoxoic acid + H+ + Carbamate | cytosol | 3.5.1.-, 3.5.1.110 | pud:G9Q38_02990 | -
rxn32982_c: Cytidine-5'-Monophosphate Phosphohydrolase | CMP + H2O => Cytidine + Phosphate | cytosol | 3.1.3.5, 3.1.3.91 | ova:OBV_26790 or ibu:IB211_02953c or bpf:BpOF4_05935 or pri:PRIO_0585 or pchi:PC41400_00725 or obj:EIO64_03180 or pdg:BCM40_03415 or bih:BIP78_1623 | -
rxn15306_c: Cytidine ribohydrolase | H2O + Cytidine <=> Cytosine + beta-D-Ribofuranose | cytosol | 3.2.2.-, 3.2.2.8 | brm:Bmur_2117 | -
rxn00717_c: Cytosine aminohydrolase | H2O + H+ + Cytosine => NH3 + Uracil | cytosol | 3.5.4.1 | loki:Lokiarch_40350 | -
rxn00368_c: UTP:cytidine 5'-phosphotransferase | UTP + Cytidine <=> UDP + CMP + H+ | cytosol | 2.7.1.48 | cdy:F3K33_14480 or fpla:A4U99_17665 | -
rxn00365_c: ATP:cytidine 5'-phosphotransferase | ATP + Cytidine <=> ADP + CMP + H+ | cytosol | 2.7.1.-, 2.7.1.213, 2.7.1.48 | cdy:F3K33_14480 or fpla:A4U99_17665 or cbt:CLH_3246 | -
rxn00369_c: GTP:cytidine 5'-phosphotransferase | GTP + Cytidine <=> GDP + CMP + H+ | cytosol | 2.7.1.-, 2.7.1.48 | cdy:F3K33_14480 or fpla:A4U99_17665 | -
rxn33392_c: Beta-ureidopropionase | 3-Ureidopropanoate + H2O + 2 H+ => beta-Alanine + CO2 + NH3 | cytosol | 3.5.1.6 | rbn:RBXJA2T_00395 | -
rxn15490_c: 3-Ureidoisobutyrate amidohydrolase | 3-Ureidoisobutyrate + H2O + 2 H+ => L-3-Amino-isobutyrate + CO2 + NH3 | cytosol | 3.5.1.6 | rbn:RBXJA2T_00395 | -
rxn38060_c: CARBPSYN-RXN | L-Glutamine + H2CO3 + H2O + 2 ATP => Carbamoylphosphate + 2 ADP + Phosphate + L-Glutamate + 2 H+ | cytosol | 6.3.5.5 | fpla:A4U99_07080 or agg:C1N71_08155 or haxi:HAALTHF_04080n or ccel:CCDG5_1007 | -
rxn35448_c: ASPCARBTRANS-RXN | L-Aspartate + Carbamoylphosphate => Phosphate + H+ + N-Carbamoyl-L-aspartate | cytosol | 2.1.3.2 | ccel:CCDG5_0559 or ccl:Clocl_2395 | -
rxn35449_c: Dihydroorotase | N-Carbamoyl-L-aspartate + H+ <=> S-Dihydroorotate + H2O | cytosol | 3.5.2.3 | ctx:Clo1313_1265 | -
rxn01361_c: (S)-Dihydroorotate:Nad+ Oxidoreductase | NAD + S-Dihydroorotate <=> Orotate + NADH + H+ | cytosol | 1.3.1.14, 1.3.3.2 | tpie:A7C91_01905 or ccel:CCDG5_1009 | -
rxn38243_c: OPRT | PPi + H+ + Orotidylic acid <=> PRPP + Orotate | cytosol | 2.4.2.10 | capr:EQM14_08085 | -
rxn19341_c: 2',3'-Cyclic UMP 3'-nucleotidohydrolase | 2',3'-Cyclic UMP + H2O <=> 3'-UMP + H+ | cytosol | 3.1.4.16 | pri:PRIO_0585 or pchi:PC41400_00725 or hli:HLI_15760 | -
rxn17767_c: 3'-nucleotidase (3'-UMP) | H2O + 3'-UMP => Phosphate + Uridine | cytosol | 3.1.3.6 | pri:PRIO_0585 or pchi:PC41400_00725 or hli:HLI_15760 | -
rxn19340_c: 2',3'-Cyclic CMP 3'-nucleotidohydrolase | 2',3'-Cyclic CMP + H2O <=> 3'-CMP + H+ | cytosol | 3.1.4.16 | pri:PRIO_0585 or pchi:PC41400_00725 or hli:HLI_15760 | -
rxn17766_c: 3'-nucleotidase (3'-cMP) | H2O + 3'-CMP => Phosphate + Cytidine | cytosol | 3.1.3.6 | pri:PRIO_0585 or pchi:PC41400_00725 or hli:HLI_15760 | -
rxn27766_c: Cytidylate Kinase | ATP + CMP + H+ <=> CDP + ADP | cytosol | 2.7.4.14, 2.7.4.25 | fpla:A4U99_09085 or acac:EYQ97_08440 | -
rxn32567_c: Dctp Deaminase | dCTP + H2O + H+ <=> NH3 + dUTP | cytosol | 3.5.4.13 | capr:EQM14_12955 | -
rxn32257_c: Dutp Pyrophosphatase | dUTP + H2O => dUMP + PPi + 2 H+ | cytosol | 3.6.1.19, 3.6.1.23 | cst:CLOST_0588 or ntr:B0W44_04475 or ibu:IB211_00219 | -
rxn29956_c: 5'-Nucleotidase (Dump) | H2O + dUMP => Deoxyuridine + Phosphate | cytosol | 3.1.3.5 | ova:OBV_26790 or ibu:IB211_02953c or bpf:BpOF4_05935 or pri:PRIO_0585 or pchi:PC41400_00725 or ibu:IB211_00558c or obj:EIO64_03180 or pdg:BCM40_03415 or bih:BIP78_1623 | -
rxn31917_c: Dcmp Aminohydrolase | H2O + H+ + dCMP <=> NH3 + dUMP | cytosol | 3.5.4.12 | ibu:IB211_00364 | -
rxn04464_c: 5,10-Methylenetetrahydrofolate,Nadph:Dump C-Methyltransferase | 5-10-Methylenetetrahydrofolate + dUMP + FADH2 <=> FAD + Tetrahydrofolate + dTMP | cytosol | 2.1.1.148 | ruk:A4V00_12700 | -
rxn29955_c: 5'-nucleotidase (dTMP) | dTMP + H2O => Thymidine + Phosphate | cytosol | 3.1.3.35, 3.1.3.5 | ova:OBV_26790 or ibu:IB211_02953c or bpf:BpOF4_05935 or pri:PRIO_0585 or pchi:PC41400_00725 or ibu:IB211_00558c or obj:EIO64_03180 or pdg:BCM40_03415 or bih:BIP78_1623 | -
rxn16826_c: Ureidoacrylate Amidohydrolase | (2Z)-3-(carbamoylamino)prop-2-enoate + H2O => (2Z)-3-aminoprop-2-enoate + H+ + Carbamate | cytosol | 3.5.1.110 | pud:G9Q38_02990 | -
rxn38244_c: ODCase | Orotidylic acid + H+ => CO2 + UMP | cytosol | 4.1.1.23 | ruj:E5Z56_06295 | -
rxn29978_c: Udpglucose Pyrophosphohydrolase | H2O + UDP-glucose => 2 H+ + Glucose-1-phosphate + UMP | cytosol | 3.6.1.45, 3.6.1.8, 3.6.1.9 | gan:UMN179_00925 | -
rxn01025_c: 5-Methylcytosine aminohydrolase | 5-Methylcytosine + H2O + H+ <=> Thymine + NH3 | cytosol | 3.5.4.1 | loki:Lokiarch_40350 | -
rxn00407_c: CTP aminohydrolase | CTP + H2O + H+ <=> NH3 + UTP | cytosol | 3.5.4.13 | capr:EQM14_12955 | -
rxn33242_c: CTP synthase | H2O + ATP + L-Glutamine + UTP => ADP + Phosphate + L-Glutamate + CTP + 2 H+ | cytosol | 6.3.4.2 | amij:EQM06_09100 | -
rxn00367_c: Ctp Diphosphohydrolase (Diphosphate-Forming) | CTP + H2O => PPi + CMP + 2 H+ | cytosol | 3.6.1.-, 3.6.1.65, 3.6.1.8 | gan:UMN179_00925 | -
rxn32058_c: Utp:Ammonia Ligase (Adp-Forming) | ATP + NH3 + UTP => ADP + Phosphate + CTP + 2 H+ | cytosol | 6.3.4.2 | amij:EQM06_09100 | -
rxn00463_c: Uridine triphosphate pyrophosphohydrolase | H2O + UTP => PPi + 2 H+ + UMP | cytosol | 3.6.1.19, 3.6.1.8 | gan:UMN179_00925 | -